Lipoprotein biosynthesis (signal peptide cleavage) in Seonamhaeicola aphaedonensis

Class: Protein modification. Proteins placed by automatic annotation (unreviewed entries).

Other members. Genes: lspA (DFQ02_101521, A0A3D9HLX4), lspA (DFQ02_101435, A0A3D9HLY1)
